Thiamine biosynthesis in Scardovia inopinata JCM 12537

Genome GCF_001042695.1 (Actinomycetota); 4 of 11 orthologous groups present.

- ThiD, Hydroxymethylpyrimidine/phosphomethylpyrimidine kinase (COG0351; EC 2.7.1.49;EC 2.7.4.7): SCIP_RS06365 (WP_006293522.1, 265 aa)
- ThiE, Thiamine monophosphate synthase (COG0352; EC 2.5.1.3): SCIP_RS06370 (WP_006293521.1, 213 aa)
- ThiM, Hydroxyethylthiazole kinase (COG2145; EC 2.7.1.50): SCIP_RS06360 (WP_006293523.1, 262 aa)
- ThiN, Thiamine pyrophosphokinase (COG1564; EC 2.7.6.2): SCIP_RS04345 (WP_115672837.1, 281 aa)
Not found in this genome: ThiC (COG0422), ThiS (COG2104), ThiI (COG0301), ThiG (COG2022), ThiH (COG1060), ThiL (COG0611), ThiR (COG1992)
